Nucleotide Salvage Pathway in Geobacter pickeringii G13
Subsystem of EMBL GEMs Geobacter pickeringii G13, a genome-scale metabolic model of Geobacter pickeringii G13. It holds 52 reactions and 45 genes.
The model file names no subsystems; reactions are grouped by the subsystem or pathway that their identifiers have in BiGG, VMH, KEGG or MetaCyc, so a group may be only a fragment of its pathway.

1. Adenylate kinase, EC 2.7.4.3
   AMP + ATP <-> 2 ADP  (cytosol)
   Genes: WP_039740528.1

2. Adentylate kinase (GTP), EC 2.7.4.4
   AMP + GTP <-> ADP + GDP  (cytosol)
   Genes: WP_039740528.1

3. Adentylate kinase (ITP)
   AMP + ITP <-> ADP + IDP  (cytosol)
   Genes: WP_039740528.1

4. Adenosine kinase, EC 2.7.1.74
   Adenosine + ATP -> ADP + AMP + H+  (cytosol)
   Genes: WP_039743208.1

5. Cytosine deaminase, EC 3.5.4.1
   Cytosine + H+ + H2O -> Ammonium + Uracil  (cytosol)
   Genes: WP_052263509.1

6. Uracil phosphoribosyltransferase, EC 2.4.2.9
   5-Phospho-alpha-D-ribose 1-diphosphate + Uracil -> Diphosphate + UMP  (cytosol)
   Genes: WP_039742705.1

7. UMP kinase, EC 2.7.4.4
   ATP + UMP <-> ADP + UDP  (cytosol)
   Genes: WP_039741317.1

8. Cytidylate kinase (CMP), EC 2.7.4.25
   ATP + CMP <-> ADP + CDP  (cytosol)
   Genes: WP_039740624.1

9. Nucleoside-diphosphate kinase (ATP:CDP), EC 2.7.4.6
   ATP + CDP <-> ADP + CTP  (cytosol)
   Genes: WP_039743214.1

10. Nucleoside triphosphate pyrophosphorylase (ctp), EC 3.6.1.8
   CTP + H2O -> CMP + H+ + Diphosphate  (cytosol)
   Genes: WP_039739904.1 or WP_039741294.1

11. Pyruvate kinase(4), EC 2.7.1.40
   CDP + H+ + Phosphoenolpyruvate -> CTP + Pyruvate  (cytosol)
   Genes: WP_084201365.1

12. Ribonucleoside-diphosphate reductase (CDP), EC 1.17.4.1
   CDP + Reduced thioredoxin -> DCDP + H2O + Oxidized thioredoxin  (cytosol)
   Genes: WP_039741403.1 or WP_039744491.1

13. Cytidylate kinase (dCMP), EC 2.7.4.25
   ATP + DCMP <-> ADP + DCDP  (cytosol)
   Genes: WP_039740624.1

14. Nucleoside-diphosphate kinase (ATP:dCDP), EC 2.7.4.6
   ATP + DCDP <-> ADP + DCTP  (cytosol)
   Genes: WP_039743214.1

15. Nucleoside triphosphate pyrophosphorylase (dctp), EC 3.6.1.65
   DCTP + H2O -> DCMP + H+ + Diphosphate  (cytosol)
   Genes: WP_039739904.1 or WP_039741294.1

16. Diguanylate cyclase
   2 GTP -> 2 Diphosphate + Cyclic diguanosine monophosphate  (cytosol)
   Genes: WP_039739388.1 or WP_039739404.1 or WP_039739464.1 or WP_039740568.1 or WP_039741166.1 or WP_039741408.1 or WP_039741779.1 or WP_039741785.1 or WP_039743083.1 or WP_039743264.1 or WP_039743819.1 or WP_039744090.1 or WP_039745223.1 or WP_052263308.1 or WP_052263314.1 or WP_052263420.1 or WP_084201449.1

17. GTP amine hydrolysis (spontaneous)
   GTP + H+ + H2O -> Ammonium + XTP  (cytosol)
   Genes: none (spontaneous)

18. Nucleoside triphosphate pyrophosphorylase (xtp), EC 3.6.1.66
   H2O + XTP -> H+ + Diphosphate + Xanthosine 5'-phosphate  (cytosol)
   Genes: WP_039741717.1

19. Guanine phosphoribosyltransferase, EC 2.4.2.8
   Guanine + 5-Phospho-alpha-D-ribose 1-diphosphate -> GMP + Diphosphate  (cytosol)
   Genes: WP_039743256.1

20. Guanylate kinase (GMP:ATP), EC 2.7.4.8
   ATP + GMP <-> ADP + GDP  (cytosol)
   Genes: WP_039742908.1

21. Hypoxanthine dehydrogenase, EC 1.17.1.4
   H2O + Hypoxanthine + NAD+ -> H+ + NADH + Xanthine  (cytosol)
   Genes: WP_039743823.1 or WP_039743826.1 or WP_084201437.1

22. Xanthine dehydrogenase, EC 1.17.1.4
   H2O + NAD+ + Xanthine -> H+ + NADH + Urate  (cytosol)
   Genes: WP_039743823.1 or WP_039743826.1 or WP_084201437.1

23. Hypoxanthine phosphoribosyltransferase (Hypoxanthine), EC 2.4.2.8
   Hypoxanthine + 5-Phospho-alpha-D-ribose 1-diphosphate -> IMP + Diphosphate  (cytosol)
   Genes: WP_039743256.1

24. Linear diguanylate phosphodiesterase
   H2O + 5-Phosphoguanylyl(3->5)guanosine -> 2 GMP + H+  (cytosol)

25. Nucleoside-diphosphate kinase (ATP:GDP), EC 2.7.4.6
   ATP + GDP <-> ADP + GTP  (cytosol)
   Genes: WP_039743214.1

26. Nucleoside-diphosphate kinase (ATP:UDP), EC 2.7.4.6
   ATP + UDP <-> ADP + UTP  (cytosol)
   Genes: WP_039743214.1

27. Nucleoside triphosphate pyrophosphorylase (utp), EC 3.6.1.8
   H2O + UTP -> H+ + Diphosphate + UMP  (cytosol)
   Genes: WP_039741294.1

28. Nicotinate-nucleotide adenylyltransferase, EC 2.7.7.18
   ATP + H+ + Nicotinate D-ribonucleotide <-> Deamino-NAD+ + Diphosphate  (cytosol)
   Genes: WP_039744437.1

29. Nucleoside triphosphate pyrophosphorylase (gtp), EC 3.6.1.8
   GTP + H2O -> GMP + H+ + Diphosphate  (cytosol)
   Genes: WP_039739904.1 or WP_039741294.1

30. Nucleoside triphosphate pyrophosphorylase (atp), EC 3.6.1.8
   ATP + H2O -> AMP + H+ + Diphosphate  (cytosol)
   Genes: WP_039741294.1

31. Purine-nucleoside phosphorylase (Adenosine), EC 2.4.2.1
   Adenosine + Phosphate <-> Adenine + Alpha-D-Ribose 1-phosphate  (cytosol)
   Genes: WP_039741358.1

32. Adenine phosphoribosyltransferase, EC 2.4.2.8
   Adenine + 5-Phospho-alpha-D-ribose 1-diphosphate -> AMP + Diphosphate  (cytosol)
   Genes: WP_039742185.1

33. Pyruvate kinase(2), EC 2.7.1.40
   H+ + Phosphoenolpyruvate + UDP -> Pyruvate + UTP  (cytosol)
   Genes: WP_084201365.1

34. Pyruvate kinase(3), EC 2.7.1.40
   GDP + H+ + Phosphoenolpyruvate -> GTP + Pyruvate  (cytosol)
   Genes: WP_084201365.1

35. Ribonucleoside-diphosphate reductase (ADP), EC 1.17.4.1
   ADP + Reduced thioredoxin -> DADP + H2O + Oxidized thioredoxin  (cytosol)
   Genes: WP_039741403.1 or WP_039744491.1

36. Deoxyadenylate kinase, EC 2.7.4.3
   ATP + DAMP <-> ADP + DADP  (cytosol)
   Genes: WP_039740528.1 or WP_039741908.1

37. Nucleoside-diphosphate kinase (ATP:dADP), EC 2.7.4.6
   ATP + DADP <-> ADP + DATP  (cytosol)
   Genes: WP_039743214.1

38. Nucleoside triphosphate pyrophosphorylase (datp), EC 3.6.1.19
   DATP + H2O -> DAMP + H+ + Diphosphate  (cytosol)
   Genes: WP_039741294.1

39. Ribonucleoside-diphosphate reductase (GDP), EC 1.17.4.1
   GDP + Reduced thioredoxin -> DGDP + H2O + Oxidized thioredoxin  (cytosol)
   Genes: WP_039741403.1 or WP_039744491.1

40. Deoxyguanylate kinase (dGMP:ATP), EC 2.7.4.8
   ATP + DGMP <-> ADP + DGDP  (cytosol)
   Genes: WP_039742908.1

41. Nucleoside-diphosphate kinase (ATP:dGDP), EC 2.7.4.6
   ATP + DGDP <-> ADP + DGTP  (cytosol)
   Genes: WP_039743214.1

42. Nucleoside triphosphate pyrophosphorylase (dgtp), EC 3.6.1.19
   DGTP + H2O -> DGMP + H+ + Diphosphate  (cytosol)
   Genes: WP_039739904.1 or WP_039741294.1

43. Nucleoside triphosphate tripolyhydrolase, EC 3.1.5.1
   DGTP + H2O -> Deoxyguanosine + Inorganic triphosphate  (cytosol)
   Genes: WP_039742722.1

44. Ribonucleoside-diphosphate reductase (UDP), EC 1.17.4.1
   Reduced thioredoxin + UDP -> DUDP + H2O + Oxidized thioredoxin  (cytosol)
   Genes: WP_039741403.1 or WP_039744491.1

45. Nucleoside-diphosphate kinase (ATP:dUDP), EC 2.7.4.6
   ATP + DUDP <-> ADP + DUTP  (cytosol)
   Genes: WP_039743214.1

46. DUTP diphosphatase, EC 3.6.1.23
   DUTP + H2O -> DUMP + H+ + Diphosphate  (cytosol)
   Genes: WP_039739904.1 or WP_039741936.1

47. Thymidylate synthase, EC 2.1.1.45
   DUMP + 5,10-Methylenetetrahydrofolate -> 7,8-Dihydrofolate + DTMP  (cytosol)
   Genes: WP_039740133.1

48. DTMP kinase, EC 2.7.4.9
   ATP + DTMP <-> ADP + DTDP  (cytosol)
   Genes: WP_039741616.1 or WP_039742885.1 or WP_039745431.1

49. Nucleoside-diphosphate kinase (ATP:dTDP), EC 2.7.4.6
   ATP + DTDP <-> ADP + DTTP  (cytosol)
   Genes: WP_039743214.1

50. Nucleoside triphosphate pyrophosphorylase (dttp), EC 3.6.1.19
   DTTP + H2O -> DTMP + H+ + Diphosphate  (cytosol)
   Genes: WP_039739904.1 or WP_039741294.1

51. Uridylate kinase (dUMP), EC 2.7.4.9
   ATP + DUMP <-> ADP + DUDP  (cytosol)
   Genes: WP_039745431.1

52. Thymidine kinase (ATP:thymidine), EC 2.7.1.21
   ATP + Thymidine -> ADP + DTMP + H+  (cytosol)
   Genes: WP_039745431.1

Genes: WP_039740528.1, WP_039743208.1, WP_039742185.1, WP_052263509.1, WP_039740624.1, WP_039741908.1, WP_039742908.1, WP_039739388.1, WP_039739404.1, WP_039739464.1, WP_039740568.1, WP_039741166.1, WP_039741408.1, WP_039741779.1, WP_039741785.1, WP_039743083.1, WP_039743264.1, WP_039743819.1, WP_039744090.1, WP_039745223.1, WP_052263308.1, WP_052263314.1, WP_052263420.1, WP_084201449.1, WP_039741616.1, WP_039742885.1, WP_039745431.1, WP_039739904.1, WP_039741936.1, WP_039743256.1, WP_039743823.1, WP_039743826.1, WP_084201437.1, WP_039743214.1, WP_039744437.1, WP_039741294.1, WP_039741717.1, WP_039742722.1, WP_039741358.1, WP_084201365.1, WP_039741403.1, WP_039744491.1, WP_039740133.1, WP_039741317.1, WP_039742705.1